Mismatch repair - Flaviramulus sp. BrNp1-15
KEGG pathway sabu03430
Organism: Flaviramulus sp. BrNp1-15 (Prokaryotes > Bacteria > Bacteroidota > Flaviramulus)
Projected from a reference pathway through KEGG orthologs, so not all of it need apply to this organism.
Class: Genetic Information Processing > Replication and repair

## Genes
  mutS (MBM09_15795): DNA mismatch repair protein MutS [K03555]
  MBM09_10690: DNA mismatch repair protein MutS [K07456]
  mutL (MBM09_04840): DNA mismatch repair endonuclease MutL [K03572]
  MBM09_10645: UvrD-helicase domain-containing protein [K03657; EC 5.6.2.4]
  recJ (MBM09_01360): single-stranded-DNA-specific exonuclease RecJ [K07462; EC 3.1.-.-]
  ssb (MBM09_00765): single-stranded DNA-binding protein [K03111]
  ssb (MBM09_03160): single-stranded DNA-binding protein [K03111]
  dnaE (MBM09_03635): DNA polymerase III subunit alpha [K02337; EC 2.7.7.7]
  dnaN (MBM09_07135): DNA polymerase III subunit beta [K02338; EC 2.7.7.7]
  dnaX (MBM09_09310): DNA polymerase III subunit gamma/tau [K02343; EC 2.7.7.7]
  holA (MBM09_10575): DNA polymerase III subunit delta [K02340; EC 2.7.7.7]
  MBM09_01850: DNA polymerase III subunit delta' [K02341; EC 2.7.7.7]
  MBM09_05930: 3'-5' exonuclease [K02342; EC 2.7.7.7]
  MBM09_07255: 3'-5' exonuclease [K02342; EC 2.7.7.7]
  MBM09_07265: 3'-5' exonuclease [K02342; EC 2.7.7.7]
  MBM09_11470: GIY-YIG nuclease family protein [K02342; EC 2.7.7.7]
  MBM09_12135: GIY-YIG nuclease family protein [K02342; EC 2.7.7.7]
  ligA (MBM09_06455): NAD-dependent DNA ligase LigA [K01972; EC 6.5.1.2]
  MBM09_12130: Dam family site-specific DNA-(adenine-N6)-methyltransferase [K06223; EC 2.1.1.72]
